Organism: Homo sapiens

Components:
- EGR3 (Early growth response protein 3, UniProt Q06889)
- IL18 (Interleukin-18, UniProt Q14116)

hu.MAP: huMAP3_04787.1
Evidence: machine learning method evidence used in automatic assertion (ECO:0008004)

Complex: Predicted complex EGR3-IL18
Complex Portal accession: CPX-12661